MapMan bin: External stimuli response > carbon dioxide > sensing and signalling > signal transducer kinase (OST1)
Species: Pisum sativum
Database: MapMan bin assignment (PLAZA 5.0)
Identifier: 26.2.1.3
Parent bin: External stimuli response > carbon dioxide > sensing and signalling

Genes assigned to this bin (1):
- Psat6g096040
